Base excision repair - Desulfobacula toluolica
KEGG pathway dto03410
Organism: Desulfobacula toluolica (Prokaryotes > Bacteria > Thermodesulfobacteriota > Desulfobacula)
The steps and any description are KEGG's general ones. This genome's genes are matched to them by orthology.
Class: Genetic Information Processing > Replication and repair

## Genes
* exoA (TOL2_C17310): ExoA: exodeoxyribonuclease [K01142; EC 3.1.11.2]
* nfo (TOL2_C00490): Nfo: endonuclease 4 [K01151; EC 3.1.21.2]
* tag (TOL2_C10890): Tag: DNA-3-methyladenine glycosylase I [K01246; EC 3.2.2.20]
* ligA (TOL2_C22180): LigA: DNA ligase [K01972; EC 6.5.1.2]
* polA (TOL2_C38880): PolA: DNA polymerase I [K02335; EC 2.7.7.7]
* recJ (TOL2_C14800): RecJ: single-stranded-DNA-specific exonuclease [K07462; EC 3.1.-.-]
* nth (TOL2_C33450): Nth: endonuclease III [K10773; EC 3.2.2.-, 4.2.99.18]
